# Stilbenoid, diarylheptanoid and gingerol biosynthesis - Cucurbita maxima (winter squash)
KEGG pathway cmax00945
Organism: Cucurbita maxima (winter squash) (Eukaryotes > Plants > Eudicots > Cucumber family)
Projected from a reference pathway through KEGG orthologs, so not all of it need apply to this organism.
Class: Metabolism > Biosynthesis of other secondary metabolites

Stilbenoids are a group of phenolic compounds, biosynthetically interrelated through their common origin from a C6-C2-C6 intermediate, such as resveratol found in grapes. Stilbenoids can also exist as glycosides (e.g., piceid). Combretastatins are potentially useful stilbenoid natural products with known antitumor activity. Diarylheptanoid is a compound group having phenyl rings at 1,7 positions of n-heptane (C6-C7-C6), such as curcumin found in the ginger family. [6]-Gingerol is a major active component of ginger and has diverse pharmacologic effects.

## Reactions
* Cinnamoyl-CoA => p-Coumaroyl-CoA. Cinnamoyl-CoA + [Reduced NADPH---hemoprotein reductase] + Oxygen <=> p-Coumaroyl-CoA + [Oxidized NADPH---hemoprotein reductase] + H2O (R08815, EC 1.14.14.91). Catalysed by trans-cinnamate 4-monooxygenase: 111465341, 111484465, 111491732, 111492592, 111499735.
* p-Coumaroyl-CoA => 4-Coumaroylshikimate. p-Coumaroyl-CoA + Shikimate <=> CoA + 4-Coumaroylshikimate (R02416, EC 2.3.1.133). Catalysed by shikimate O-hydroxycinnamoyltransferase: 111466005, 111478230, 111488196, 111496400, 111498028.
* 4-Coumaroylshikimate => 5-O-Caffeoylshikimic acid. 4-Coumaroylshikimate + [Reduced NADPH---hemoprotein reductase] + Oxygen <=> 5-O-Caffeoylshikimic acid + [Oxidized NADPH---hemoprotein reductase] + H2O (R06582, EC 1.14.14.96). Catalysed by 5-O-(4-coumaroyl)-D-quinate 3'-monooxygenase: 111482281.
* 5-O-Caffeoylshikimic acid => Caffeoyl-CoA. 5-O-Caffeoylshikimic acid + CoA <=> Caffeoyl-CoA + Shikimate (R07433, EC 2.3.1.133). Catalysed by shikimate O-hydroxycinnamoyltransferase: 111466005, 111478230, 111488196, 111496400, 111498028.
* Caffeoyl-CoA => Feruloyl-CoA. S-Adenosyl-L-methionine + Caffeoyl-CoA <=> S-Adenosyl-L-homocysteine + Feruloyl-CoA (R01942, EC 2.1.1.104). Catalysed by caffeoyl-CoA O-methyltransferase: 111466357, 111466358, 111466359, 111471046, 111486125.
* p-Coumaroyl-CoA => p-Coumaroyl quinic acid. p-Coumaroyl-CoA + Quinate <=> CoA + p-Coumaroyl quinic acid (R07432, EC 2.3.1.133). Catalysed by shikimate O-hydroxycinnamoyltransferase: 111466005, 111478230, 111488196, 111496400, 111498028.
* p-Coumaroyl quinic acid => Chlorogenate. p-Coumaroyl quinic acid + [Reduced NADPH---hemoprotein reductase] + Oxygen <=> Chlorogenate + [Oxidized NADPH---hemoprotein reductase] + H2O (R04342, EC 1.14.14.96). Catalysed by 5-O-(4-coumaroyl)-D-quinate 3'-monooxygenase: 111482281.
* Chlorogenate => Caffeoyl-CoA. Caffeoyl-CoA + Quinate <=> CoA + Chlorogenate (R01945, EC 2.3.1.133). Catalysed by shikimate O-hydroxycinnamoyltransferase: 111466005, 111478230, 111488196, 111496400, 111498028.

## Compounds on the reference map, across all species
p-Coumaroyl-CoA; Caffeoyl-CoA; Feruloyl-CoA; Cinnamoyl-CoA; Chlorogenate; Pinosylvin; 4-Coumaroylshikimate; Resveratrol; Piceatannol; Pterostilbene; 5-O-Caffeoylshikimic acid; Curcumin; [6]-Gingerol; p-Coumaroyl quinic acid; p-Coumaroyl-diketide-CoA; Feruloyl-diketide-CoA; Demethoxycurcumin; Bisdemethoxycurcumin; 1-(4-Hydroxyphenyl)-1-decene-3,5-dione; 1-(3,4-Dihydroxyphenyl)-1-decene-3,5-dione; 1-Dehydro-[6]-gingerdione; 5-Hydroxy-1-(4-hydroxyphenyl)-3-decanone; 1-(3,4-Dihydroxyphenyl)-5-hydroxy-3-decanone; Curcumin monoglucoside; Curcumin diglucoside; 4'-O-Methyl-trans-resveratrol

## Related pathways
* Phenylpropanoid biosynthesis
